Cell cycle organisation > DNA replication > maturation > auxiliary factor (JHS1/DNA2)
Oryza brachyantha, MapMan bin assignment (PLAZA 5.0)

Identifier: 13.2.4.4
Parent bin: Cell cycle organisation > DNA replication > maturation

Genes assigned to this bin (1):
- OB04G30200
